# Steroid degradation - Aquidulcibacter paucihalophilus
KEGG pathway apah00984
Organism: Aquidulcibacter paucihalophilus (Prokaryotes > Bacteria > Alphaproteobacteria > Aquidulcibacter)
Genes are placed on KEGG's reference pathway by orthology. The organism may not use every step.
Class: Metabolism > Xenobiotics biodegradation and metabolism

[Reactions]
  3-[(3aS,4S,5R,7aS)-5-Hydroxy-7a-methyl-1-oxooctahydro-1H-inden-4-yl]-3-oxopropanoyl-CoA => Acetyl-CoA + (3aS,4S,5R,7aS)-5-Hydroxy-7a-methyl-1-oxooctahydro-1H-indene-4-carboxyl-CoA. 3-[(3aS,4S,5R,7aS)-5-Hydroxy-7a-methyl-1-oxooctahydro-1H-inden-4-yl]-3-oxopropanoyl-CoA + CoA <=> (3aS,4S,5R,7aS)-5-Hydroxy-7a-methyl-1-oxooctahydro-1H-indene-4-carboxyl-CoA + Acetyl-CoA (R13479, EC 2.3.1.16). Catalysed by acetyl-CoA acyltransferase: KB221_14595.
  9-Carboxy-6-methyl-3,7-dioxononanoyl-CoA => Acetyl-CoA + 7-Carboxy-4-methyl-5-oxoheptanoyl-CoA. 9-Carboxy-6-methyl-3,7-dioxononanoyl-CoA + CoA <=> 7-Carboxy-4-methyl-5-oxoheptanoyl-CoA + Acetyl-CoA (R13483, EC 2.3.1.16). Catalysed by acetyl-CoA acyltransferase: KB221_14595.
  (25R)-3-Oxocholest-4-en-26-oyl-CoA <=> (25S)-3-Oxocholest-4-en-26-oyl-CoA (R13462, EC 5.1.99.4). Catalysed by alpha-methylacyl-CoA racemase: KB221_07885.
  3,24-Dioxocholest-4-en-26-oyl-CoA => Propanoyl-CoA + 3-Oxochol-4-en-24-oyl-CoA. 3,24-Dioxocholest-4-en-26-oyl-CoA + CoA <=> 3-Oxochol-4-en-24-oyl-CoA + Propanoyl-CoA (R13467, EC 2.3.1.16). Catalysed by acetyl-CoA acyltransferase: KB221_14595.
  3,22-Dioxochol-4-en-24-oyl-CoA => Acetyl-CoA + 3-Oxopregnene-20-carboxyl-CoA. 3,22-Dioxochol-4-en-24-oyl-CoA + CoA <=> 3-Oxopregnene-20-carboxyl-CoA + Acetyl-CoA (R13471, EC 2.3.1.16). Catalysed by acetyl-CoA acyltransferase: KB221_14595.
